L-serine biosynthesis in Flavobacterium agri

Class: Amino-acid biosynthesis. Proteins placed by automatic annotation (unreviewed entries).

Sub-pathway: L-serine from 3-phospho-D-glycerate
Step 2 of 3: phosphoserine transaminase (EC 2.6.1.52). Genes: serC (HZF10_00435, A0A7Y8XYT5)
  O-phospho-L-serine + 2-oxoglutarate = 3-phosphooxypyruvate + L-glutamate [RHEA:14329]
  4-(phosphooxy)-L-threonine + 2-oxoglutarate = (R)-3-hydroxy-2-oxo-4-phosphooxybutanoate + L-glutamate [RHEA:16573]
